Organism: Saccharum spontaneum
Source: MapMan bin assignment (PLAZA 5.0)

Genes assigned to this bin (1):
- Sspon.03G0033340-2C

MapMan bin: Lipid metabolism > sphingolipid biosynthesis > delta-8 sphingolipid desaturase (SLD)
Identifier: 5.4.10
Parent bin: Lipid metabolism > sphingolipid biosynthesis
